Add2
Organism: Rattus norvegicus (translated from human by orthology)
Identifier: Q05764
Protein name: Beta-adducin

Regulation collected from pathway and interaction resources:
1. Phosphorylation at Tyr489 by Fyn [PhosphoSite, REACH, RLIMS-P, Sparser; PMID 16765915, 18634768, 19838659, 29723216]; Fyn [PhosphoSite]
2. Phosphorylation at Ser594 by Mapk1 [PhosphoSite]
3. Phosphorylation at Ser598 by Gsk3b [PhosphoSite]; Mapk1 [PhosphoSite]
4. Phosphorylation at Ser602 by Mapk1 [PhosphoSite]
5. Phosphorylation at Ser606 by Cdk5 [HPRD, PhosphoSite]
6. Phosphorylation at Ser614 by Gsk3b [HPRD, PhosphoSite]
7. Phosphorylation at Ser618 by Cdk5 [HPRD, PhosphoSite]
8. Phosphorylation at Ser692 by Gsk3b [PhosphoSite]; Gsk3b [HPRD, PhosphoSite]
9. Phosphorylation at Ser700 by Cdk5 [HPRD, PhosphoSite]
10. Phosphorylation at Ser712 by Prkcd [HPRD, KEA, PhosphoSite, SIGNOR, phosphoELM; PMID 18452278, 19664994, 8810272, 9679146, 16116087]; Prkaca [HPRD, KEA, PhosphoSite, SIGNOR, phosphoELM; PMID 18452278, 19664994, 8810272, 9679146, 16116087]; Prkcz [BEL-Large-Corpus, HPRD, KEA, PhosphoNetworks, PhosphoSite, SIGNOR, phosphoELM; PMID 16116087, 8810272, 9679146, 15212693]; Prkca [HPRD, KEA, PhosphoNetworks, PhosphoSite, SIGNOR, phosphoELM; PMID 16116087, 8810272, 9679146]; Prkca [SIGNOR; PMID 16116087, 9679146]; Prkcd [SIGNOR; PMID 8810272]; Prkaca [SIGNOR; PMID 8810272]; Chek1 [HPRD, PhosphoSite, phosphoELM]; Prkcb [HPRD, PhosphoSite, phosphoELM]; Prkcg [HPRD, PhosphoSite, phosphoELM]; Prkce [HPRD, PhosphoSite, phosphoELM]
11. Phosphorylation at Ser725 by Prkcd [HPRD, KEA, PhosphoSite, SIGNOR, phosphoELM; PMID 8810272, 9679146]; Prkaca [HPRD, KEA, PhosphoSite, SIGNOR, phosphoELM; PMID 8810272, 9679146]; Prkca [HPRD, PhosphoSite, phosphoELM]; Prkcb [HPRD, PhosphoSite, phosphoELM]; Prkcg [HPRD, PhosphoSite, phosphoELM]; Prkce [HPRD, PhosphoSite, phosphoELM]